CTP biosynthesis via salvage pathway in Vibrio astriarenae

Class: Pyrimidine metabolism. Proteins placed by automatic annotation (unreviewed entries).

Sub-pathway: CTP from cytidine
Step 1 of 3: uridine/cytidine kinase (EC 2.7.1.48). Genes: udk (GT360_10155, A0A7Z2YDZ6)
  cytidine + ATP = CMP + ADP + H(+) [RHEA:24674]
  uridine + ATP = UMP + ADP + H(+) [RHEA:16825]
